One subsystem of SRR22360817_bin.21 (ParkinsonLab/Chicken_microbiome), a genome-scale metabolic model of Candidatus Gallimonas intestinavium: 34 reactions and 8 genes.

1. ATP:pyruvate 2-O-phosphotransferase, EC 2.7.1.40
   H+ + ADP + Phosphoenolpyruvate => ATP + Pyruvate  (cytosol)
   Genes: k141_181925_4281_2872
   KEGG R00200; MetaNetX MNXR103371

2. GTP:pyruvate 2-O-phosphotransferase, EC 2.7.1.40
   H+ + Phosphoenolpyruvate + GDP => Pyruvate + GTP  (cytosol)
   Genes: k141_181925_4281_2872
   KEGG R00430; MetaNetX MNXR100460

3. UTP:pyruvate 2-O-phosphotransferase, EC 2.7.1.40
   H+ + UDP + Phosphoenolpyruvate => Pyruvate + UTP  (cytosol)
   Genes: k141_181925_4281_2872
   KEGG R00659; MetaNetX MNXR103372

4. UTP:D-fructose-6-phosphate 1-phosphotransferase, EC 2.7.1.11
   UTP + D-fructose-6-phosphate => H+ + UDP + D-fructose-1,6-bisphosphate  (cytosol)
   Genes: k141_189432_300_1256 or k141_71374_14425_13367
   KEGG R00769; MetaNetX MNXR106676

5. D-Fructose-1,6-bisphosphate 1-phosphohydrolase, EC 3.1.3.11
   H2O + D-fructose-1,6-bisphosphate => Phosphate + D-fructose-6-phosphate  (cytosol)
   Genes: k141_145609_6585_8216
   KEGG R00762; MetaNetX MNXR106670

6. ATP:D-fructose-6-phosphate 1-phosphotransferase, EC 2.7.1.11
   ATP + D-fructose-6-phosphate => H+ + ADP + D-fructose-1,6-bisphosphate  (cytosol)
   Genes: k141_189432_300_1256 or k141_71374_14425_13367
   KEGG R00756; MetaNetX MNXR106666

7. D-fructose-1,6-bisphosphate D-glyceraldehyde-3-phosphate-lyase (glycerone-phosphate-forming), EC 4.1.2.13, 4.1.2.7
   D-fructose-1,6-bisphosphate <=> Glyceraldehyde3-phosphate + Glycerone-phosphate  (cytosol)
   Genes: k141_77390_1274_348
   KEGG R01068; MetaNetX MNXR99459

8. D-glyceraldehyde-3-phosphate aldose-ketose-isomerase, EC 5.3.1.1
   Glyceraldehyde3-phosphate <=> Glycerone-phosphate  (cytosol)
   Genes: k141_79354_1755_2492
   KEGG R01015; MetaNetX MNXR104918

9. Sedoheptulose 1,7-bisphosphate D-glyceraldehyde-3-phosphate-lyase, EC 4.1.2.13, 4.1.2.7
   Sedoheptulose 1,7-bisphosphate <=> Glycerone-phosphate + D-Erythrose4-phosphate  (cytosol)
   Genes: k141_77390_1274_348
   KEGG R01829; MetaNetX MNXR99461

10. D-Fructose 1-phosphate D-glyceraldehyde-3-phosphate-lyase, EC 4.1.2.13, 4.1.2.7
   D-fructose-1-phosphate <=> Glycerone-phosphate + D-Glyceraldehyde  (cytosol)
   Genes: k141_77390_1274_348
   KEGG R02568; MetaNetX MNXR99460

11. beta-D-fructose-1,6-bisphosphate D-glyceraldehyde-3-phosphate-lyase (glycerone-phosphate-forming), EC 4.1.2.13, 4.1.2.7
   1,6-di-O-phosphonato-beta-D-fructofuranose <=> Glyceraldehyde3-phosphate + Glycerone-phosphate  (cytosol)
   Genes: k141_77390_1274_348

12. CTP:D-fructose-6-phosphate 1-phosphotransferase, EC 2.7.1.11
   CTP + D-fructose-6-phosphate => H+ + CDP + D-fructose-1,6-bisphosphate  (cytosol)
   Genes: k141_189432_300_1256 or k141_71374_14425_13367
   KEGG R00767; MetaNetX MNXR106674

13. CTP:pyruvate 2-O-phosphotransferase, EC 2.7.1.40
   H+ + Phosphoenolpyruvate + CDP => Pyruvate + CTP  (cytosol)
   Genes: k141_181925_4281_2872
   KEGG R00572; MetaNetX MNXR103373

14. CTP:Sedoheptulose 7-phosphate 1-phosphotransferase, EC 2.7.1.11
   CTP + Sedoheptulose7-phosphate => H+ + CDP + Sedoheptulose 1,7-bisphosphate  (cytosol)
   Genes: k141_189432_300_1256 or k141_71374_14425_13367

15. CTP:D-Tagatose 6-phosphate 1-phosphotransferase, EC 2.7.1.11
   CTP + D-Tagatose 6-phosphate => H+ + CDP + D-Tagatose 1,6-biphosphate  (cytosol)
   Genes: k141_189432_300_1256 or k141_71374_14425_13367
   KEGG R03237; MetaNetX MNXR108039

16. CTP:D-fructose-6-phosphate 1-phosphotransferase, EC 2.7.1.11
   CTP + 6-O-phosphonato-beta-D-fructofuranose => H+ + CDP + 1,6-di-O-phosphonato-beta-D-fructofuranose  (cytosol)
   Genes: k141_189432_300_1256 or k141_71374_14425_13367

17. beta-D-Fructose 1,6-bisphosphate 1-phosphohydrolase, EC 3.1.3.11
   H2O + 1,6-di-O-phosphonato-beta-D-fructofuranose => Phosphate + 6-O-phosphonato-beta-D-fructofuranose  (cytosol)
   Genes: k141_145609_6585_8216

18. UTP:D-fructose-6-phosphate 1-phosphotransferase, EC 2.7.1.11
   UTP + 6-O-phosphonato-beta-D-fructofuranose => H+ + UDP + 1,6-di-O-phosphonato-beta-D-fructofuranose  (cytosol)
   Genes: k141_189432_300_1256 or k141_71374_14425_13367

19. Fructose-bisphosphatase, EC 3.1.3.11
   H2O + 1,6-di-O-phosphonato-beta-D-fructofuranose => Phosphate + D-fructose-6-phosphate  (cytosol)
   Genes: k141_145609_6585_8216

20. ITP:D-fructose-6-phosphate 1-phosphotransferase, EC 2.7.1.11
   ITP + D-fructose-6-phosphate => H+ + IDP + D-fructose-1,6-bisphosphate  (cytosol)
   Genes: k141_189432_300_1256 or k141_71374_14425_13367
   KEGG R00770; MetaNetX MNXR106677

21. ITP:pyruvate 2-O-phosphotransferase, EC 2.7.1.40
   H+ + Phosphoenolpyruvate + IDP => Pyruvate + ITP  (cytosol)
   Genes: k141_181925_4281_2872
   KEGG R00724; MetaNetX MNXR103374

22. ITP:Sedoheptulose 7-phosphate 1-phosphotransferase, EC 2.7.1.11
   ITP + Sedoheptulose7-phosphate => H+ + IDP + Sedoheptulose 1,7-bisphosphate  (cytosol)
   Genes: k141_189432_300_1256 or k141_71374_14425_13367

23. ITP:D-Tagatose 6-phosphate 1-phosphotransferase, EC 2.7.1.11
   ITP + D-Tagatose 6-phosphate => H+ + IDP + D-Tagatose 1,6-biphosphate  (cytosol)
   Genes: k141_189432_300_1256 or k141_71374_14425_13367
   KEGG R03239; MetaNetX MNXR108041

24. ITP:D-fructose-6-phosphate 1-phosphotransferase, EC 2.7.1.11
   ITP + 6-O-phosphonato-beta-D-fructofuranose => H+ + IDP + 1,6-di-O-phosphonato-beta-D-fructofuranose  (cytosol)
   Genes: k141_189432_300_1256 or k141_71374_14425_13367

25. ATP:D-fructose-6-phosphate 1-phosphotransferase, EC 2.7.1.11
   ATP + 6-O-phosphonato-beta-D-fructofuranose => H+ + ADP + 1,6-di-O-phosphonato-beta-D-fructofuranose  (cytosol)
   Genes: k141_189432_300_1256 or k141_71374_14425_13367

26. UTP:Sedoheptulose 7-phosphate 1-phosphotransferase, EC 2.7.1.11
   UTP + Sedoheptulose7-phosphate => H+ + UDP + Sedoheptulose 1,7-bisphosphate  (cytosol)
   Genes: k141_189432_300_1256 or k141_71374_14425_13367

27. UTP:D-Tagatose 6-phosphate 1-phosphotransferase, EC 2.7.1.11
   UTP + D-Tagatose 6-phosphate => H+ + UDP + D-Tagatose 1,6-biphosphate  (cytosol)
   Genes: k141_189432_300_1256 or k141_71374_14425_13367
   KEGG R03238; MetaNetX MNXR108040

28. dATP:pyruvate 2-O-phosphotransferase, EC 2.7.1.40
   H+ + Phosphoenolpyruvate + dADP => Pyruvate + dATP  (cytosol)
   Genes: k141_181925_4281_2872
   KEGG R01138; MetaNetX MNXR97145

29. 2-Phospho-D-glycerate 2,3-phosphomutase, EC 5.4.2.12
   2-Phospho-D-glycerate <=> 3-Phosphoglycerate  (cytosol)
   Genes: k141_79354_2509_3663
   KEGG R01518; MetaNetX MNXR102547

30. ATP:3-phospho-D-glycerate 1-phosphotransferase, EC 2.7.2.3
   ATP + 3-Phosphoglycerate <=> ADP + 1,3-Bisphospho-D-glycerate  (cytosol)
   Genes: k141_79354_67_1086
   KEGG R01512; MetaNetX MNXR102538

31. ATP:Sedoheptulose 7-phosphate 1-phosphotransferase, EC 2.7.1.11
   ATP + Sedoheptulose7-phosphate => H+ + ADP + Sedoheptulose 1,7-bisphosphate  (cytosol)
   Genes: k141_189432_300_1256 or k141_71374_14425_13367
   KEGG R01843; MetaNetX MNXR102510

32. dGTP:pyruvate 2-O-phosphotransferase, EC 2.7.1.40
   H+ + Phosphoenolpyruvate + dGDP => Pyruvate + dGTP  (cytosol)
   Genes: k141_181925_4281_2872
   KEGG R01858; MetaNetX MNXR95613

33. NTP:pyruvate O2-phosphotransferase, EC 2.7.1.40
   H+ + Phosphoenolpyruvate + NDP => Pyruvate + NTP  (cytosol)
   Genes: k141_181925_4281_2872
   KEGG R02320; MetaNetX MNXR107441

34. ATP:D-tagatose-6-phosphate 1-phosphotransferase, EC 2.7.1.11
   ATP + D-Tagatose 6-phosphate => H+ + ADP + D-Tagatose 1,6-biphosphate  (cytosol)
   Genes: k141_189432_300_1256 or k141_71374_14425_13367
   KEGG R03236; MetaNetX MNXR102509

Subsystem: glycolysis II (from fructose 6-phosphate)